One subsystem of EMBL GEMs Neosynechococcus sphagnicola sy1 CAUP A 1101, a genome-scale metabolic model of Neosynechococcus sphagnicola sy1 CAUP A 1101: 17 reactions and 16 genes.
The model file names no subsystems; reactions are grouped by the subsystem or pathway that their identifiers have in BiGG, VMH, KEGG or MetaCyc, so a group may be only a fragment of its pathway.

1. 3-deoxy-D-arabino-heptulosonate 7-phosphate synthetase, EC 2.5.1.54
   D-Erythrose 4-phosphate + H2O + Phosphoenolpyruvate => 2-Dehydro-3-deoxy-D-arabino-heptonate 7-phosphate + Phosphate  (cytosol)
   Genes: WP_036534185.1 or WP_036534649.1

2. 3-dehydroquinate synthase, EC 4.2.3.4
   2-Dehydro-3-deoxy-D-arabino-heptonate 7-phosphate => 3-Dehydroquinate + Phosphate  (cytosol)
   Genes: WP_036532057.1

3. 3-dehydroquinate dehydratase, irreversible, EC 4.2.1.10
   3-Dehydroquinate => 3-Dehydroshikimate + H2O  (cytosol)
   Genes: WP_036531661.1

4. Shikimate dehydrogenase, EC 1.1.1.282
   3-Dehydroshikimate + H+ + NADPH <=> NADP+ + Shikimate  (cytosol)
   Genes: WP_036532329.1

5. Shikimate kinase, EC 2.7.1.71
   ATP + Shikimate => ADP + H+ + Shikimate 5-phosphate  (cytosol)
   Genes: WP_052128725.1

6. 3-phosphoshikimate 1-carboxyvinyltransferase, EC 2.5.1.19
   Phosphoenolpyruvate + Shikimate 5-phosphate <=> 5-O-(1-Carboxyvinyl)-3-phosphoshikimate + Phosphate  (cytosol)
   Genes: WP_036531645.1

7. Chorismate synthase, EC 4.2.3.5
   5-O-(1-Carboxyvinyl)-3-phosphoshikimate => Chorismate + Phosphate  (cytosol)
   Genes: WP_036533584.1

8. Anthranilate synthase, EC 4.1.3.27
   Chorismate + L-Glutamine => Anthranilate + L-Glutamate + H+ + Pyruvate  (cytosol)
   Genes: WP_036530945.1 or (WP_036530945.1 and WP_036533462.1)

9. Anthranilate phosphoribosyltransferase, EC 2.4.2.18
   Anthranilate + 5-Phospho-alpha-D-ribose 1-diphosphate => Diphosphate + N-(5-Phospho-D-ribosyl)anthranilate  (cytosol)
   Genes: WP_036530945.1

10. Phosphoribosylanthranilate isomerase (irreversible), EC 5.3.1.24
   N-(5-Phospho-D-ribosyl)anthranilate => 1-(2-Carboxyphenylamino)-1-deoxy-D-ribulose 5-phosphate  (cytosol)
   Genes: WP_036530914.1

11. Indole-3-glycerol-phosphate synthase, EC 4.1.1.48
   1-(2-Carboxyphenylamino)-1-deoxy-D-ribulose 5-phosphate + H+ => C'-(3-Indolyl)-glycerol 3-phosphate + CO2 + H2O  (cytosol)

12. Tryptophan synthase (indoleglycerol phosphate), EC 4.2.1.20
   C'-(3-Indolyl)-glycerol 3-phosphate + L-Serine => Glyceraldehyde 3-phosphate + H2O + L-Tryptophan  (cytosol)
   Genes: WP_036530496.1 and WP_036534945.1

13. Phenylalanine transaminase, EC 2.6.1.9
   2-Oxoglutarate + L-Phenylalanine <=> L-Glutamate + Phenylpyruvate  (cytosol)
   Genes: WP_036533420.1

14. Tyrosine transaminase, EC 2.6.1.1, 2.6.1.5, 2.6.1.57
   2-Oxoglutarate + L-Tyrosine <=> 3-(4-Hydroxyphenyl)pyruvate + L-Glutamate  (cytosol)
   Genes: WP_036533420.1

15. Indolepyruvate ferredoxin oxidoreductase (phenylpyvurate)
   CoA + Phenylpyruvate + Ferredoxin (oxidized form 4:2) <=> CO2 + H+ + Phenylacetyl-CoA + Ferredoxin (reduced form 4:2)  (cytosol)

16. Chorismate mutase, EC 5.4.99.5
   Chorismate => Prephenate  (cytosol)
   Genes: WP_036534152.1

17. Prephenate dehydrogenase, EC 1.3.1.12
   NAD+ + Prephenate => 3-(4-Hydroxyphenyl)pyruvate + CO2 + NADH  (cytosol)
   Genes: WP_036532786.1

Genes: WP_036530945.1, WP_036533462.1, WP_036534152.1, WP_036533584.1, WP_036534185.1, WP_036534649.1, WP_036532057.1, WP_036531661.1, WP_036533420.1, WP_036532786.1, WP_036530914.1, WP_036531645.1, WP_036532329.1, WP_052128725.1, WP_036530496.1, WP_036534945.1

Subsystem: Tyrosine, Tryptophan, and Phenylalanine Metabolism